Carbapenem biosynthesis - Shewanella glacialimarina
KEGG pathway sgla00332
Organism: Shewanella glacialimarina (Prokaryotes > Bacteria > other Gammaproteobacteria > Shewanella)
Projected from a reference pathway through KEGG orthologs, so not all of it need apply to this organism.
Class: Metabolism > Biosynthesis of other secondary metabolites

Carbapenems are broad-spectrum beta-lactam antibiotics, which are often considered as the antibiotics of last resort. A naturally occurring carbapenem, thienamycin, was first discovered in Streptomyces cattleya. This diagram shows how a simple carbapenem, carbapenem-3-carboxylate, is synthesized from malonyl-CoA and pyrroline-5-carboxylate. For structurally complex carbapenems, such as thienamycin, olivanic acid, epi-thienamycin and carbapenems of the OA-6129 group, uncertainty remains about the mechanism and timing for the inversion of the C-5 carbapenam bridgehead, the desaturation of the C-2/C-3 bond and the attachment of the C-2 and C-6 side chains.

Reactions
- L-Glutamate => L-Glutamyl 5-phosphate. ATP + L-Glutamate <=> ADP + L-Glutamyl 5-phosphate (R00239, EC 2.7.2.11). Catalysed by glutamate 5-kinase: proB (FJ709_14760), proB (FJ709_00865).
- L-Glutamyl 5-phosphate => L-Glutamate 5-semialdehyde. L-Glutamate 5-semialdehyde + Orthophosphate + NADP+ <=> L-Glutamyl 5-phosphate + NADPH + H+ (R03313, EC 1.2.1.41). Catalysed by glutamate-5-semialdehyde dehydrogenase: FJ709_14755, FJ709_00860.

Compounds on the reference map, across all species
CoA; L-Glutamate; Malonyl-CoA; L-Cysteine; L-Proline; Pantetheine; Pantetheine 4'-phosphate; L-Glutamate 5-semialdehyde; L-Glutamyl 5-phosphate; (S)-1-Pyrroline-5-carboxylate; Thienamycin; (5R)-Carbapen-2-em-3-carboxylate; Epithienamycin E; (2S,5S)-trans-Carboxymethylproline; (3S,5S)-Carbapenam-3-carboxylic acid; 8-Dehydroxythienamycin; Northienamycin; OA-6129 B1; OA-6129 B2; N-Acetylthienamycin; Epithienamycin F; OA-6129 A; OA-6129 C; MM 4550; Deacetylepithienamycin F; C20817; C20818; C20819; 2,3-Dihydrothienamycin; C20821; C20822; C20823

Related pathways
- Arginine and proline metabolism
